Organism: Mesorhizobium hawassense. Proteins placed by automatic annotation (unreviewed entries).

Other members. Genes: DPM33_30865 (A0A330H7V6), DPM33_00385 (A0A330HUR0), DPM33_13775 (A0A330I0Q6)

Pathway: UDP-alpha-D-xylose biosynthesis (nucleotide-sugar biosynthesis) in Mesorhizobium hawassense.
